Organism: Coprinopsis cinerea okayama7#130. Proteins placed by automatic annotation (unreviewed entries).

Other members. Genes: CC1G_03784 (A8NGP8), CC1G_14674 (D6RMY9)

Pathway: cellulose degradation (glycan metabolism) in Coprinopsis cinerea okayama7#130.
